Organism: Lonicera japonica
Source: MapMan bin assignment (PLAZA 5.0)

Subunit 3 (2):
Lj5C213T4 Lj9C321G13

Subunit 5 (4):
Lj2A395G23, Lj2C395G5, Lj7A657T47, Lj9A449T50

Subunit 7 (3):
Lj1A145T59, Lj6C656T10, Lj6A656T68

Subunit 8 (3):
Lj2C295G3, Lj9A612T52, Lj6A129G20

Subunit 9 (1):
Lj3A829T40

MapMan bin: RNA biosynthesis > DNA-dependent RNA polymerase (Pol) complexes > Pol I-V shared regulatory components
Identifier: 15.1.6
Parent bin: RNA biosynthesis > DNA-dependent RNA polymerase (Pol) complexes
Child terms with annotated genes: RNA biosynthesis > DNA-dependent RNA polymerase (Pol) complexes > Pol I-V shared regulatory components > subunit 3 (2); RNA biosynthesis > DNA-dependent RNA polymerase (Pol) complexes > Pol I-V shared regulatory components > subunit 5 (4); RNA biosynthesis > DNA-dependent RNA polymerase (Pol) complexes > Pol I-V shared regulatory components > subunit 7 (3); RNA biosynthesis > DNA-dependent RNA polymerase (Pol) complexes > Pol I-V shared regulatory components > subunit 8 (3); RNA biosynthesis > DNA-dependent RNA polymerase (Pol) complexes > Pol I-V shared regulatory components > subunit 9 (1)
